Biotin biosynthesis in Afipia carboxidovorans OM5

Genome GCF_000218565.1 (Alphaproteobacteria); 6 of 8 orthologous groups present.

- UbiE, Ubiquinone/menaquinone biosynthesis C-methylase UbiE/MenG (COG2226): OCA5_RS00215 (WP_012561667.1, 254 aa), OCA5_RS02060 (WP_012561284.1, 247 aa), OCA5_RS02130 (WP_012561270.1, 282 aa), OCA5_RS09690 (WP_012563246.1, 283 aa), OCA5_RS09790 (WP_012563226.1, 205 aa), OCA5_RS13275 (WP_012562505.1, 215 aa), OCA5_RS13910 (WP_012562368.1, 212 aa), OCA5_RS14265 (WP_012562296.1, 229 aa), OCA5_RS15925 (WP_012561947.1, 217 aa), OCA5_RS16110 (WP_012561908.1, 277 aa), OCA5_RS18090 (WP_244396207.1, 183 aa)
- BioF, 7-keto-8-aminopelargonate synthetase (COG0156; EC 2.3.1.47): OCA5_RS06780 (WP_012563863.1, 379 aa), OCA5_RS16280 (WP_012561878.1, 408 aa)
  6-carboxyhexanoyl-[ACP] + L-alanine + H(+) = (8S)-8-amino-7-oxononanoate + holo-[ACP] + CO2
- BioA, Adenosylmethionine-8-amino-7-oxononanoate aminotransferase (COG0161; EC 2.6.1.62): OCA5_RS04480 (WP_012564356.1, 446 aa), OCA5_RS06770 (WP_012563865.1, 420 aa)
  (8S)-8-amino-7-oxononanoate + S-adenosyl-L-methionine = S-adenosyl-4-methylsulfanyl-2-oxobutanoate + (7R,8S)-7,8-diammoniononanoate
- BioD, Dethiobiotin synthetase (COG0132; EC 6.3.3.3): OCA5_RS06775 (WP_012563864.1, 210 aa)
  (7R,8S)-7,8-diammoniononanoate + CO2 + ATP = (4R,5S)-dethiobiotin + ADP + phosphate + 3 H(+)
- BioB, Biotin synthase (COG0502; EC 2.8.1.6): OCA5_RS16275 (WP_012561879.1, 347 aa)
  (4R,5S)-dethiobiotin + (sulfur carrier)-SH + 2 reduced [2Fe-2S]-[ferredoxin] + 2 S-adenosyl-L-methionine = (sulfur carrier)-H + biotin + 2 5'-deoxyadenosine + 2 L-methionine + 2 oxidized [2Fe-2S]-[ferredoxin]
- BirA2, Biotin-protein ligase (COG0340; EC 6.3.4.15): OCA5_RS10485 (WP_012563085.1, 259 aa)
  biotin + L-lysyl-[protein] + ATP = N(6)-biotinyl-L-lysyl-[protein] + AMP + diphosphate + H(+)
Not found in this genome: CypX (COG2124), BioW (COG1424)
